A KEGG organism pathway
Organism: Cohnella sp. LGH (Prokaryotes > Bacteria > Bacilli > Cohnella)
The steps and any description are KEGG's general ones. This genome's genes are matched to them by orthology.
Only part of this genome's gene assignments is listed here.

## Genes
J4772_20960: alpha-mannosidase [K01191; EC 3.2.1.24]
J4772_25025: glycoside hydrolase family 2 [K01192; EC 3.2.1.25]
J4772_05930: glycoside hydrolase family 30 protein [K01201; EC 3.2.1.45]
J4772_07630: alpha-L-fucosidase [K01206; EC 3.2.1.51]
J4772_27760: alpha-L-fucosidase [K01206; EC 3.2.1.51]
J4772_30925: beta-N-acetylhexosaminidase [K12373; EC 3.2.1.52]
J4772_29065: glycoside hydrolase family 95 protein [K15923; EC 3.2.1.51]
J4772_29105: glycoside hydrolase N-terminal domain-containing protein [K15923; EC 3.2.1.51]

This pathway is Other glycan degradation - Cohnella sp. LGH.
KEGG pathway cohl00511
Class: Metabolism > Glycan biosynthesis and metabolism
